L-proline degradation into L-glutamate in Cebus imitator

Class: Amino-acid degradation. Proteins placed by automatic annotation (unreviewed entries).

Sub-pathway: L-glutamate from L-proline
Step 2 of 2: L-glutamate gamma-semialdehyde dehydrogenase (EC 1.2.1.88). Genes: ALDH4A1 (A0A2K5RW60)
  L-glutamate 5-semialdehyde + NAD(+) + H2O = L-glutamate + NADH + 2 H(+) [RHEA:30235]
